Pathway: Citrate cycle (TCA cycle) - Aggregatibacter actinomycetemcomitans D11S-1
KEGG pathway aat00020
Organism: Aggregatibacter actinomycetemcomitans D11S-1 (Prokaryotes > Bacteria > other Gammaproteobacteria > Aggregatibacter)
The steps and any description are KEGG's general ones. This genome's genes are matched to them by orthology.
Class: Metabolism > Carbohydrate metabolism

The citrate cycle (TCA cycle, Krebs cycle) is an important aerobic pathway for the final steps of the oxidation of carbohydrates and fatty acids. The cycle starts with acetyl-CoA, the activated form of acetate, derived from glycolysis and pyruvate oxidation for carbohydrates and from beta oxidation of fatty acids. The two-carbon acetyl group in acetyl-CoA is transferred to the four-carbon compound of oxaloacetate to form the six-carbon compound of citrate. In a series of reactions two carbons in citrate are oxidized to CO2 and the reaction pathway supplies NADH for use in the oxidative phosphorylation and other metabolic processes. The pathway also supplies important precursor metabolites including 2-oxoglutarate. At the end of the cycle the remaining four-carbon part is transformed back to oxaloacetate. According to the genome sequence data, many organisms seem to lack genes for the full cycle, but contain genes for specific segments.

[Citrate cycle, second carbon oxidation, 2-oxoglutarate => oxaloacetate (module M00011, complete in this genome)]
1. 2-Oxoglutarate + Enzyme N6-(lipoyl)lysine => [Dihydrolipoyllysine-residue succinyltransferase] S-succinyldihydrolipoyllysine. 2-Oxoglutarate + Thiamin diphosphate <=> 3-Carboxy-1-hydroxypropyl-ThPP + CO2 (R00621, EC 1.2.4.2). Catalysed by 2-oxoglutarate dehydrogenase E1 component: D11S_1754. Then: 3-Carboxy-1-hydroxypropyl-ThPP + Enzyme N6-(lipoyl)lysine <=> [Dihydrolipoyllysine-residue succinyltransferase] S-succinyldihydrolipoyllysine + Thiamin diphosphate (R03316, EC 1.2.4.2). Catalysed by 2-oxoglutarate dehydrogenase E1 component: D11S_1754. Alternatively: 2-Oxoglutarate + Enzyme N6-(lipoyl)lysine <=> [Dihydrolipoyllysine-residue succinyltransferase] S-succinyldihydrolipoyllysine + CO2 (R01700, EC 1.2.4.2). Catalysed by 2-oxoglutarate dehydrogenase E1 component: D11S_1754.
2. [Dihydrolipoyllysine-residue succinyltransferase] S-succinyldihydrolipoyllysine <=> Succinyl-CoA + Enzyme N6-(dihydrolipoyl)lysine. Succinyl-CoA + Enzyme N6-(dihydrolipoyl)lysine <=> CoA + [Dihydrolipoyllysine-residue succinyltransferase] S-succinyldihydrolipoyllysine (R02570, EC 2.3.1.61). Catalysed by 2-oxoglutarate dehydrogenase E2 component (dihydrolipoamide succinyltransferase): D11S_1753.
3. Enzyme N6-(dihydrolipoyl)lysine <=> Enzyme N6-(lipoyl)lysine. Enzyme N6-(dihydrolipoyl)lysine + NAD+ <=> Enzyme N6-(lipoyl)lysine + NADH + H+ (R07618, EC 1.8.1.4). Catalysed by dihydrolipoyl dehydrogenase: D11S_1238.
4. Succinyl-CoA <=> Succinate. ATP + Succinate + CoA <=> ADP + Orthophosphate + Succinyl-CoA (R00405, EC 6.2.1.5). Catalysed by succinyl-CoA synthetase alpha subunit: D11S_1750; succinyl-CoA synthetase beta subunit: sucC (D11S_1751).
5. Succinate <=> Fumarate. Quinone + Succinate <=> Hydroquinone + Fumarate (R02164, EC 1.3.5.1). Catalysed by succinate dehydrogenase flavoprotein subunit: D11S_0812; succinate dehydrogenase iron-sulfur subunit: D11S_0811; succinate dehydrogenase subunit C: D11S_0810; succinate dehydrogenase subunit D: D11S_0809.
6. Fumarate <=> (S)-Malate. (S)-Malate <=> Fumarate + H2O (R01082, EC 4.2.1.2). Catalysed by fumarate hydratase, class II: fumC (D11S_1061).
7. (S)-Malate <=> Oxaloacetate. (S)-Malate + NAD+ <=> Oxaloacetate + NADH + H+ (R00342, EC 1.1.1.37). Catalysed by malate dehydrogenase: D11S_1114.

[Pyruvate oxidation, pyruvate => acetyl-CoA (module M00307, complete in this genome)]
1. Pyruvate + Thiamin diphosphate => 2-(alpha-Hydroxyethyl)thiamine diphosphate. Pyruvate + Thiamin diphosphate <=> 2-(alpha-Hydroxyethyl)thiamine diphosphate + CO2 (R00014, EC 1.2.4.1). Catalysed by pyruvate dehydrogenase E1 component: aceE (D11S_1236).
2. 2-(alpha-Hydroxyethyl)thiamine diphosphate + Enzyme N6-(lipoyl)lysine <=> [Dihydrolipoyllysine-residue acetyltransferase] S-acetyldihydrolipoyllysine + Thiamin diphosphate (R03270, EC 1.2.4.1). Catalysed by pyruvate dehydrogenase E1 component: aceE.
3. [Dihydrolipoyllysine-residue acetyltransferase] S-acetyldihydrolipoyllysine <=> Acetyl-CoA + Enzyme N6-(dihydrolipoyl)lysine. Acetyl-CoA + Enzyme N6-(dihydrolipoyl)lysine <=> CoA + [Dihydrolipoyllysine-residue acetyltransferase] S-acetyldihydrolipoyllysine (R02569, EC 2.3.1.12). Catalysed by pyruvate dehydrogenase E2 component (dihydrolipoyllysine-residue acetyltransferase): D11S_1237.
- Alternative to steps 1-3: Pyruvate => Acetyl-CoA. Pyruvate + CoA + NAD+ <=> Acetyl-CoA + CO2 + NADH + H+ (R00209, EC 1.2.1.104). Catalysed by pyruvate dehydrogenase E1 component: aceE; dihydrolipoyl dehydrogenase: D11S_1238; pyruvate dehydrogenase E2 component (dihydrolipoyllysine-residue acetyltransferase): D11S_1237.
4. Enzyme N6-(dihydrolipoyl)lysine <=> Enzyme N6-(lipoyl)lysine. Reaction R07618 (D11S_1238), as in step 3 of module M00011.

[Further reactions]
- Oxaloacetate => Phosphoenolpyruvate. ATP + Oxaloacetate <=> ADP + Phosphoenolpyruvate + CO2 (R00341, EC 4.1.1.49). Catalysed by phosphoenolpyruvate carboxykinase (ATP): D11S_0689.

[Compounds on the reference map, across all species]
Pyruvate; Acetyl-CoA; 2-Oxoglutarate; Oxaloacetate; Succinate; Thiamin diphosphate; Phosphoenolpyruvate; Succinyl-CoA; Fumarate; (S)-Malate; Citrate; Isocitrate; cis-Aconitate; 2-(alpha-Hydroxyethyl)thiamine diphosphate; Oxalosuccinate; 3-Carboxy-1-hydroxypropyl-ThPP; Enzyme N6-(lipoyl)lysine; Enzyme N6-(dihydrolipoyl)lysine; [Dihydrolipoyllysine-residue succinyltransferase] S-succinyldihydrolipoyllysine; [Dihydrolipoyllysine-residue acetyltransferase] S-acetyldihydrolipoyllysine

[Modules complete in this genome]
- Citrate cycle, second carbon oxidation, 2-oxoglutarate => oxaloacetate (M00011)
- Gluconeogenesis, oxaloacetate => fructose-6P (M00003)
- Pyruvate oxidation, pyruvate => acetyl-CoA (M00307)

[Related pathways]
- Glycolysis / Gluconeogenesis; Ascorbate and aldarate metabolism; Fatty acid biosynthesis; Fatty acid degradation; Oxidative phosphorylation; Arginine biosynthesis; Alanine, aspartate and glutamate metabolism; Valine, leucine and isoleucine degradation; Tyrosine metabolism; D-Amino acid metabolism; Glyoxylate and dicarboxylate metabolism
